# Naphthalene degradation - Streptomyces lividans
KEGG pathway slv00626
Organism: Streptomyces lividans (Prokaryotes > Bacteria > Actinomycetota > Streptomyces)
Genes are placed on KEGG's reference pathway by orthology. The organism may not use every step.
Class: Metabolism > Xenobiotics biodegradation and metabolism

Reactions
1-Hydroxymethylnaphthalene => 1-Naphthaldehyde. 1-Hydroxymethylnaphthalene + NAD+ <=> 1-Naphthaldehyde + NADH + H+ (R06917, EC 1.1.1.1). Catalysed by S-(hydroxymethyl)glutathione dehydrogenase / alcohol dehydrogenase: SLIV_29215; alcohol dehydrogenase, propanol-preferring: SLIV_02495, SLIV_36900.
(2-Naphthyl)methanol => 2-Naphthaldehyde. (2-Naphthyl)methanol + NAD+ <=> 2-Naphthaldehyde + NADH + H+ (R06927, EC 1.1.1.1). Catalysed by S-(hydroxymethyl)glutathione dehydrogenase / alcohol dehydrogenase: SLIV_29215; alcohol dehydrogenase, propanol-preferring: SLIV_02495, SLIV_36900.
